DNA replication in Fonticula alba

Class: Genetic information processing. Proteins placed by automatic annotation (unreviewed entries).

Member: ribonucleoside-diphosphate reductase (EC 1.17.4.1). Genes: H696_03436 (A0A058Z7B8)
  a 2'-deoxyribonucleoside 5'-diphosphate + [thioredoxin]-disulfide + H2O = a ribonucleoside 5'-diphosphate + [thioredoxin]-dithiol [RHEA:23252]
